DNA replication in Prauserella rugosa

Class: Genetic information processing. Proteins placed by automatic annotation (unreviewed entries).

Member: ribonucleoside-diphosphate reductase (EC 1.17.4.1). Genes: JD82_02156 (A0A660CA07), JD82_02155 (A0A660CH08)
  a 2'-deoxyribonucleoside 5'-diphosphate + [thioredoxin]-disulfide + H2O = a ribonucleoside 5'-diphosphate + [thioredoxin]-dithiol [RHEA:23252]
